Pathway: D-Amino acid metabolism - Procambarus clarkii (red swamp crayfish)
KEGG pathway pcla00470
Organism: Procambarus clarkii (red swamp crayfish) (Eukaryotes > Animals > other Arthropods > Crustaceans)
Derived from the reference map by orthology, which does not show that the pathway is active here.
Class: Metabolism > Metabolism of other amino acids

[Reactions]
- L-Alanine <=> D-Alanine (R00401, EC 5.1.1.1). Catalysed by alanine racemase: 123757521.
- D-Aspartate => Oxaloacetate. D-Aspartate + H2O + Oxygen <=> Oxaloacetate + Ammonia + Hydrogen peroxide (R00359, EC 1.4.3.1). Catalysed by D-aspartate oxidase: Daao1 (123757140), 123772103.
- D-Glutamine => D-Glutamate. D-Glutamine + H2O <=> D-Glutamate + Ammonia (R01579, EC 3.5.1.2). Catalysed by glutaminase: 123767771, 123770658.
- D-Serine <=> Pyruvate. D-Serine <=> Pyruvate + Ammonia (R00221, EC 4.3.1.18). Catalysed by D-serine ammonia-lyase: 123768066.
- meso-2,6-Diaminoheptanedioate => L-Lysine. meso-2,6-Diaminoheptanedioate <=> L-Lysine + CO2 (R00451, EC 4.1.1.20). Catalysed by diaminopimelate decarboxylase: 123746456.
